EMBL GEMs Sphingopyxis fribergensis Kp5 2: Murein Recycling
Organism: Sphingopyxis fribergensis Kp5 2
28 reactions and 22 genes.
The model file names no subsystems; reactions are grouped by the subsystem or pathway that their identifiers have in BiGG, VMH, KEGG or MetaCyc, so a group may be only a fragment of its pathway.

reaction | equation | compartment | EC | gene rule | PMID
ALAGLUE: L-alanyl-gamma-glutamate epimerase | L-alanine-D-glutamate ⇌ L-alanine-L-glutamate | cytosol | 5.1.1.20 | WP_039571600.1 or WP_039571968.1 | -
LALGP: L-alanyl-gamma-L-glutamate peptidase | L-alanine-L-glutamate + H2O → L-Alanine + L-Glutamate | cytosol | 3.4.13.18 | - | -
MDDEP3pp: Murein D,D-endopeptidase (murein5px4p) (periplasm) | H2O + Two disacharide linked murein units, pentapeptide crosslinked tetrapeptide (A2pm->D-ala) (middle of chain) → Two linked disacharide pentapeptide and tetrapeptide murein units (uncrosslinked, middle of chain) | periplasm | - | WP_039571960.1 | -
MDDEP4pp: Murein D,D-endopeptidase (murein4px4px4p) (periplasm) | H2O + Three disacharide linked murein units (tetrapeptide crosslinked tetrapeptide (A2pm->D-ala) & tetrapeptide corsslinked tetrapeptide (A2pm->D-ala)) (middle of chain) → Three disacharide linked murein units (tetrapeptide crosslinked tetrapeptide (A2pm->D-ala), one uncrosslinked tetrapaptide) (middle of chain) | periplasm | - | WP_039571960.1 | -
MLTGY4pp: Murein lytic transglycosylase (murein4px4p4p) (periplasm) | Three disacharide linked murein units (tetrapeptide crosslinked tetrapeptide (A2pm->D-ala), one uncrosslinked tetrapaptide) (middle of chain) → N-Acetyl-D-glucosamine(anhydrous)N-Acetylmuramyl-tetrapeptide + Two disacharide linked murein units, tetrapeptide corsslinked tetrapeptide (A2pm->D-ala) (middle of chain) | periplasm | - | WP_039575072.1 or WP_052207660.1 or WP_052208005.1 or WP_052208916.1 or WP_081933014.1 | -
AGM4PApp: N-Acetyl-D-glucosamine(anhydrous)N-Acetylmuramyl-tetrapeptide amidase (periplasm) | N-Acetyl-D-glucosamine(anhydrous)N-Acetylmuramyl-tetrapeptide + H2O → L-alanine-D-glutamate-meso-2,6-diaminoheptanedioate-D-alanine + N-Acetyl-D-glucosamine(anhydrous)N-Acetylmuramic acid | periplasm | - | WP_039579111.1 | -
4PEPTabcpp: Tetrapeptide (LalaDgluMdapDala) transport via ABC system (periplasm) | ATP [cytosol] + H2O [cytosol] + L-alanine-D-glutamate-meso-2,6-diaminoheptanedioate-D-alanine [periplasm] → L-alanine-D-glutamate-meso-2,6-diaminoheptanedioate-D-alanine [cytosol] + ADP [cytosol] + H+ [cytosol] + Phosphate [cytosol] | several | - | - | -
4PCP: Tetrapeptide L,D-carboxypeptidase | L-alanine-D-glutamate-meso-2,6-diaminoheptanedioate-D-alanine + H2O → L-alanine-D-glutamate-meso-2,6-diaminoheptanedioate + D-Alanine | cytosol | - | - | -
UM3PL: UDP-N-acetylmuramate:L-alanyl-gamma-D-glutamyl-meso-diaminopimelate ligase | L-alanine-D-glutamate-meso-2,6-diaminoheptanedioate + ATP + UDP-N-acetylmuramate → ADP + H+ + Phosphate + UDP-N-acetylmuramoyl-L-alanyl-D-gamma-glutamyl-meso-2,6-diaminopimelate | cytosol | - | - | -
AGMt2pp: GlcNAc-anhMurNAc transport in via proton symport (periplasm) | N-Acetyl-D-glucosamine(anhydrous)N-Acetylmuramic acid [periplasm] + H+ [periplasm] → N-Acetyl-D-glucosamine(anhydrous)N-Acetylmuramic acid [cytosol] + H+ [cytosol] | several | - | WP_081997282.1 | -
AGMH: N-Acetyl-D-glucosamine(anhydrous)N-Acetylmuramyl beta -1,4-N-acetylglucosaminidase | N-Acetyl-D-glucosamine(anhydrous)N-Acetylmuramic acid + H2O → N-Acetyl-D-glucosamine + 1,6-anhydrous-N-Acetylmuramate | cytosol | - | WP_039574229.1 or WP_039575207.1 | -
ACGAMK: N-acetylglucosamine kinase | N-Acetyl-D-glucosamine + ATP → N-Acetyl-D-glucosamine 6-phosphate + ADP + H+ | cytosol | 2.7.1.59 | - | -
ANHMK: 1,6-anhydrous-N-Acetylmuramate kinase | 1,6-anhydrous-N-Acetylmuramate + ATP + H2O → N-acetylmuramate 6-phosphate + ADP + H+ | cytosol | - | WP_037511939.1 or WP_039575612.1 | -
AGM4Pt2pp: GlcNAc-anhMurNAc tetrapeptide transport in via proton symport (periplasm) | N-Acetyl-D-glucosamine(anhydrous)N-Acetylmuramyl-tetrapeptide [periplasm] + H+ [periplasm] → N-Acetyl-D-glucosamine(anhydrous)N-Acetylmuramyl-tetrapeptide [cytosol] + H+ [cytosol] | several | - | WP_081997282.1 | -
AGM4PA: N-Acetyl-D-glucosamine(anhydrous)N-Acetylmuramyl-tetrapeptide amidase | N-Acetyl-D-glucosamine(anhydrous)N-Acetylmuramyl-tetrapeptide + H2O → L-alanine-D-glutamate-meso-2,6-diaminoheptanedioate-D-alanine + N-Acetyl-D-glucosamine(anhydrous)N-Acetylmuramic acid | cytosol | - | WP_039575075.1 | -
AGM4PH: N-Acetyl-D-glucosamine(anhydrous)N-Acetylmuramyl-tetrapeptide beta -1,4-N-acetylglucosaminidase | N-Acetyl-D-glucosamine(anhydrous)N-Acetylmuramyl-tetrapeptide + H2O → N-Acetyl-D-glucosamine + 1,6-anhydrous-N-Acetylmuramyl-tetrapeptide | cytosol | - | WP_039574229.1 or WP_039575207.1 | -
AM4PA: Anhydrous-N-Acetylmuramyl-tetrapeptide amidase | 1,6-anhydrous-N-Acetylmuramyl-tetrapeptide + H2O → L-alanine-D-glutamate-meso-2,6-diaminoheptanedioate-D-alanine + 1,6-anhydrous-N-Acetylmuramate | cytosol | - | WP_039575075.1 | -
MDDEP1pp: Murein D,D-endopeptidase (murein4px4p) (periplasm) | H2O + Two disacharide linked murein units, tetrapeptide corsslinked tetrapeptide (A2pm->D-ala) (middle of chain) → Two linked disacharide tetrapeptide murein units (uncrosslinked, middle of chain) | periplasm | - | WP_039571960.1 | -
MLTGY1pp: Murein lytic transglycosylase (murein4p4p) (periplasm) | Two linked disacharide tetrapeptide murein units (uncrosslinked, middle of chain) → 2 N-Acetyl-D-glucosamine(anhydrous)N-Acetylmuramyl-tetrapeptide | periplasm | - | WP_039575072.1 or WP_052207660.1 or WP_052208005.1 or WP_052208916.1 or WP_081933014.1 | -
MLDEP2pp: Murein L,D-endopeptidase (murein5px3p) (periplasm) | H2O + Two disacharide linked murein units, pentapeptide corsslinked tripeptide (A2pm->A2pm) (middle of chain) → Two linked disacharide pentapeptide and tripeptide murein units (uncrosslinked, middle of chain) | periplasm | - | WP_039571725.1 or WP_039571831.1 or WP_039576083.1 or WP_039576638.1 or WP_039576976.1 or WP_052207662.1 or WP_052209035.1 | -
MLTGY2pp: Murein lytic transglycosylase (murein4p3p) (periplasm) | Two linked disacharide tetrapeptide and tripeptide murein units (uncrosslinked, middle of chain) → N-Acetyl-D-glucosamine(anhydrous)N-Acetylmuramyl-tripeptide + N-Acetyl-D-glucosamine(anhydrous)N-Acetylmuramyl-tetrapeptide | periplasm | - | WP_039575072.1 or WP_052207660.1 or WP_052208005.1 or WP_052208916.1 or WP_081933014.1 | -
AGM3PApp: N-Acetyl-D-glucosamine(anhydrous)N-Acetylmuramyl-tripeptide amidase (periplasm) | N-Acetyl-D-glucosamine(anhydrous)N-Acetylmuramyl-tripeptide + H2O → L-alanine-D-glutamate-meso-2,6-diaminoheptanedioate + N-Acetyl-D-glucosamine(anhydrous)N-Acetylmuramic acid | periplasm | - | WP_039579111.1 | -
3PEPTabcpp: Tripeptide (LalaDgluMdap) transport via ABC system (periplasm) | ATP [cytosol] + H2O [cytosol] + L-alanine-D-glutamate-meso-2,6-diaminoheptanedioate [periplasm] → L-alanine-D-glutamate-meso-2,6-diaminoheptanedioate [cytosol] + ADP [cytosol] + H+ [cytosol] + Phosphate [cytosol] | several | - | - | -
AGM3Pt2pp: GlcNAc-anhMurNAc tripeptide transport in via proton symport (periplasm) | N-Acetyl-D-glucosamine(anhydrous)N-Acetylmuramyl-tripeptide [periplasm] + H+ [periplasm] → N-Acetyl-D-glucosamine(anhydrous)N-Acetylmuramyl-tripeptide [cytosol] + H+ [cytosol] | several | - | WP_081997282.1 | -
AGM3PA: N-Acetyl-D-glucosamine(anhydrous)N-Acetylmuramyl-tripeptide amidase | N-Acetyl-D-glucosamine(anhydrous)N-Acetylmuramyl-tripeptide + H2O → L-alanine-D-glutamate-meso-2,6-diaminoheptanedioate + N-Acetyl-D-glucosamine(anhydrous)N-Acetylmuramic acid | cytosol | - | WP_039575075.1 | -
AGM3PH: N-Acetyl-D-glucosamine(anhydrous)N-Acetylmuramyl-tripeptide beta -1,4-N-acetylglucosaminidase | N-Acetyl-D-glucosamine(anhydrous)N-Acetylmuramyl-tripeptide + H2O → N-Acetyl-D-glucosamine + 1,6-anhydrous-N-Acetylmuramyl-tripeptide | cytosol | - | WP_039574229.1 or WP_039575207.1 | -
AM3PA: Anhydrous-N-Acetylmuramyl-tripeptide amidase | 1,6-anhydrous-N-Acetylmuramyl-tripeptide + H2O → L-alanine-D-glutamate-meso-2,6-diaminoheptanedioate + 1,6-anhydrous-N-Acetylmuramate | cytosol | - | WP_039575075.1 | -
MLTGY3pp: Murein lytic transglycosylase (murein3p3p) (periplasm) | Two linked disacharide tripeptide murein units (uncrosslinked, middle of chain) → 2 N-Acetyl-D-glucosamine(anhydrous)N-Acetylmuramyl-tripeptide | periplasm | - | WP_039575072.1 or WP_052207660.1 or WP_052208005.1 or WP_052208916.1 or WP_081933014.1 | -